N-acetylmuramate degradation in Photorhabdus stackebrandtii

Class: Amino-sugar metabolism. Proteins placed by automatic annotation (unreviewed entries).

Member: N-acetylmuramic acid 6-phosphate etherase (EC 4.2.1.126). Genes: murQ (C5470_15830, A0A7X5TMP9)
  N-acetyl-D-muramate 6-phosphate + H2O = N-acetyl-D-glucosamine 6-phosphate + (R)-lactate [RHEA:26410]
